A KEGG organism pathway
Organism: Lysobacter capsici (Prokaryotes > Bacteria > other Gammaproteobacteria > Lysobacter)
The steps and any description are KEGG's general ones. This genome's genes are matched to them by orthology.

## Reactions
- Glutaryl-CoA => Crotonoyl-CoA. Glutaryl-CoA + Electron-transferring flavoprotein <=> Crotonoyl-CoA + Reduced electron-transferring flavoprotein + CO2 (R02488, EC 1.3.8.6). Catalysed by glutaryl-CoA dehydrogenase: fadE7 (LC55x_2164).
- Crotonoyl-CoA => (S)-3-Hydroxybutanoyl-CoA. (S)-3-Hydroxybutanoyl-CoA <=> Crotonoyl-CoA + H2O (R03026, EC 4.2.1.17). Catalysed by 3-hydroxyacyl-CoA dehydrogenase / enoyl-CoA hydratase / 3-hydroxybutyryl-CoA epimerase: LC55x_3439.
- (S)-3-Hydroxybutanoyl-CoA <=> Acetoacetyl-CoA. (S)-3-Hydroxybutanoyl-CoA + NAD+ <=> Acetoacetyl-CoA + NADH + H+ (R01975, EC 1.1.1.35). Catalysed by 3-hydroxyacyl-CoA dehydrogenase / enoyl-CoA hydratase / 3-hydroxybutyryl-CoA epimerase: LC55x_3439.
- Acetoacetyl-CoA => Acetyl-CoA. 2 Acetyl-CoA <=> CoA + Acetoacetyl-CoA (R00238, EC 2.3.1.9). Catalysed by acetyl-CoA C-acetyltransferase: LC55x_0309, LC55x_3194.
- L-Lysine <=> D-Lysine (R00460, EC 5.1.1.10). Catalysed by amino-acid racemase: LC55x_0075.
- L-2-Aminoadipate 6-semialdehyde <=> L-2-Aminoadipate (R13037). Catalysed by L-aminoadipate-semialdehyde dehydrogenase: aldDH7A1 (LC55x_3369).
- [Dihydrolipoyllysine-residue succinyltransferase] S-glutaryldihydrolipoyllysine => Glutaryl-CoA. Glutaryl-CoA + Enzyme N6-(dihydrolipoyl)lysine <=> CoA + [Dihydrolipoyllysine-residue succinyltransferase] S-glutaryldihydrolipoyllysine (R02571, EC 2.3.1.61). Catalysed by 2-oxoglutarate dehydrogenase E2 component (dihydrolipoamide succinyltransferase): sucB (LC55x_2870).
- Enzyme N6-(dihydrolipoyl)lysine => Enzyme N6-(lipoyl)lysine. Enzyme N6-(dihydrolipoyl)lysine + NAD+ <=> Enzyme N6-(lipoyl)lysine + NADH + H+ (R07618, EC 1.8.1.4). Catalysed by dihydrolipoyl dehydrogenase: lpdA (LC55x_2871), lpdA (LC55x_0771).

Name of this pathway: Lysine degradation - Lysobacter capsici
KEGG pathway lcp00310
Class: Metabolism > Amino acid metabolism
